Pathway: Selenocompound metabolism - Candidatus Megaera endosymbiont of Mesostigma viride
KEGG pathway menm00450
Organism: Candidatus Megaera endosymbiont of Mesostigma viride (Prokaryotes > Bacteria > Alphaproteobacteria > Megaera)
The steps and any description are KEGG's general ones. This genome's genes are matched to them by orthology.
Class: Metabolism > Metabolism of other amino acids

Reactions
- L-Selenomethionine => Selenomethionyl-tRNA(Met). ATP + L-Selenomethionine + tRNA(Met) <=> AMP + Diphosphate + Selenomethionyl-tRNA(Met) (R04773, EC 6.1.1.10). Catalysed by methionyl-tRNA synthetase: metG (LF888_04975).
- Selenite => Hydrogen selenide. Hydrogen selenide + 3 NADP+ + 3 H2O <=> Selenite + 3 NADPH + 5 H+ (R03596, EC 1.8.1.9). Catalysed by thioredoxin reductase (NADPH): trxB (LF888_00620), LF888_01195.
- Methylselenic acid => Methaneselenol. 2 NADPH + 2 H+ + Methylselenic acid <=> 2 NADP+ + 2 H2O + Methaneselenol (R09372, EC 1.8.1.9). Catalysed by thioredoxin reductase (NADPH): trxB, LF888_01195.
